One subsystem of EMBL GEMs Micromonospora sediminicola DSM 45794, a genome-scale metabolic model of Micromonospora sediminicola DSM 45794: 19 reactions and 30 genes.
The model file names no subsystems; reactions are grouped by the subsystem or pathway that their identifiers have in BiGG, VMH, KEGG or MetaCyc, so a group may be only a fragment of its pathway.

reaction | equation | compartment | EC | gene rule | PMID
3-deoxy-D-arabino-heptulosonate 7-phosphate synthetase | D-Erythrose 4-phosphate + H2O + Phosphoenolpyruvate => 2-Dehydro-3-deoxy-D-arabino-heptonate 7-phosphate + Phosphate | cytosol | 2.5.1.54 | WP_091571530.1 or WP_091573243.1 | -
3-dehydroquinate synthase | 2-Dehydro-3-deoxy-D-arabino-heptonate 7-phosphate => 3-Dehydroquinate + Phosphate | cytosol | 4.2.3.4 | WP_091574906.1 or WP_091578057.1 | -
3-dehydroquinate dehydratase, irreversible | 3-Dehydroquinate => 3-Dehydroshikimate + H2O | cytosol | 4.2.1.10 | WP_091574919.1 or WP_091578055.1 | -
Shikimate dehydrogenase | 3-Dehydroshikimate + H+ + NADPH <=> NADP+ + Shikimate | cytosol | 1.1.1.282 | WP_091574933.1 or WP_091578070.1 | -
Shikimate kinase | ATP + Shikimate => ADP + H+ + Shikimate 5-phosphate | cytosol | 2.7.1.71 | WP_091578065.1 | -
3-phosphoshikimate 1-carboxyvinyltransferase | Phosphoenolpyruvate + Shikimate 5-phosphate <=> 5-O-(1-Carboxyvinyl)-3-phosphoshikimate + Phosphate | cytosol | 2.5.1.19 | WP_091570690.1 or WP_091570875.1 | -
Chorismate synthase | 5-O-(1-Carboxyvinyl)-3-phosphoshikimate => Chorismate + Phosphate | cytosol | 4.2.3.5 | WP_091578068.1 | -
Anthranilate synthase | Chorismate + L-Glutamine => Anthranilate + L-Glutamate + H+ + Pyruvate | cytosol | 4.1.3.27 | WP_091573319.1 or WP_091573912.1 or WP_091580038.1 or (WP_091573529.1 and WP_091573912.1) or (WP_091573912.1 and WP_091573913.1) | -
Anthranilate phosphoribosyltransferase | Anthranilate + 5-Phospho-alpha-D-ribose 1-diphosphate => Diphosphate + N-(5-Phospho-D-ribosyl)anthranilate | cytosol | 2.4.2.18 | WP_091573202.1 or WP_091573912.1 | -
Phosphoribosylanthranilate isomerase (irreversible) | N-(5-Phospho-D-ribosyl)anthranilate => 1-(2-Carboxyphenylamino)-1-deoxy-D-ribulose 5-phosphate | cytosol | 5.3.1.24 | WP_091573302.1 | -
Indole-3-glycerol-phosphate synthase | 1-(2-Carboxyphenylamino)-1-deoxy-D-ribulose 5-phosphate + H+ => C'-(3-Indolyl)-glycerol 3-phosphate + CO2 + H2O | cytosol | 4.1.1.48 | WP_091573322.1 | -
Tryptophan synthase (indoleglycerol phosphate) | C'-(3-Indolyl)-glycerol 3-phosphate + L-Serine => Glyceraldehyde 3-phosphate + H2O + L-Tryptophan | cytosol | 4.2.1.20 | WP_091573323.1 and WP_091573324.1 | -
Tryptophan synthase (indoleglycerol phosphate) | C'-(3-Indolyl)-glycerol 3-phosphate => Glyceraldehyde 3-phosphate + Indole | cytosol | 4.2.1.20 | WP_091573323.1 and WP_091573324.1 | -
Tryptophan synthase (indole) | Indole + L-Serine => H2O + L-Tryptophan | cytosol | 4.2.1.20 | WP_091573903.1 or (WP_091573323.1 and WP_091573324.1) | -
Phenylalanine transaminase | 2-Oxoglutarate + L-Phenylalanine <=> L-Glutamate + Phenylpyruvate | cytosol | 2.6.1.9 | WP_091567686.1 or WP_091573615.1 or WP_091573617.1 or WP_091573899.1 or WP_091574161.1 or WP_091577329.1 | -
Tyrosine transaminase | 2-Oxoglutarate + L-Tyrosine <=> 3-(4-Hydroxyphenyl)pyruvate + L-Glutamate | cytosol | 2.6.1.1, 2.6.1.5, 2.6.1.57 | WP_091573615.1 or WP_091573617.1 or WP_091573899.1 or WP_091577329.1 | -
Chorismate mutase | Chorismate => Prephenate | cytosol | 5.4.99.5 | - | -
Prephenate dehydrogenase | NAD+ + Prephenate => 3-(4-Hydroxyphenyl)pyruvate + CO2 + NADH | cytosol | 1.3.1.12 | WP_091570690.1 | -
Prephenate dehydratase | H+ + Prephenate => CO2 + H2O + Phenylpyruvate | cytosol | 4.2.1.91 | WP_091576790.1 | -

Genes: WP_091573202.1, WP_091573912.1, WP_091573319.1, WP_091580038.1, WP_091573529.1, WP_091573913.1, WP_091578068.1, WP_091571530.1, WP_091573243.1, WP_091574906.1, WP_091578057.1, WP_091574919.1, WP_091578055.1, WP_091573322.1, WP_091567686.1, WP_091573615.1, WP_091573617.1, WP_091573899.1, WP_091574161.1, WP_091577329.1, WP_091570690.1, WP_091576790.1, WP_091573302.1, WP_091570875.1, WP_091574933.1, WP_091578070.1, WP_091578065.1, WP_091573323.1, WP_091573324.1, WP_091573903.1

Subsystem: Tyrosine, Tryptophan, and Phenylalanine Metabolism